Spermine biosynthesis

Organism: Camelina sativa
Source: Plant Reactome R-CST-1119317; GO: spermine biosynthetic process (GO:0006597)

Inferred computationally, by protein orthology, from the curated rice pathway; names of forms and residue numbers follow that pathway's proteins.

Parent pathway: Amine and polyamine biosynthesis

Steps:

(1) Spermine synthase
dc-AdoMet + SPM -> 5'-methylthioadenosine + SPN
Location: cytosol
Enzyme or catalyst: Homologues of spermidine synthase (LOC_OS06G33710.1), spermine synthase activity (EC 2.5.1.22)
Where:
  dc-AdoMet = S-adenosylmethioninaminium
  SPM = spermidine(3+)
  5'-methylthioadenosine = 5'-S-methyl-5'-thioadenosine
  SPN = spermine(4+)
  Homologues of spermidine synthase (LOC_OS06G33710.1) = any of LOC104761323, LOC104728252, LOC104725830

Participating genes (3): LOC104725830, LOC104728252, LOC104761323